Organism: Homo sapiens
Evidence: text mining, prediction, high-throughput screens or automatic expansion of pathway diagrams; not curated as such by hand

Text-mined or predicted regulation:
- GLI3 (Transcription activator GLI3) induces transcription of [this gene product] [ExTRI; PMID 16254602]
- Transcription factors without a cited paper, each regulates transcription of [this gene product]: CEBPA, E2F1, ETS1, HNF4A, MITF, PRDM14, STAT1, TFAP2C [PAZAR, DoRothEA confidence D]; EGR1, GATA3 [JASPAR, PAZAR, DoRothEA confidence C]

Target: IFT88
Identifier: Q13099
Protein name: Intraflagellar transport protein 88 homolog